Glyoxylate cycle in Thamnidium elegans

Class: Carbohydrate metabolism. Proteins placed by automatic annotation (unreviewed entries).

Sub-pathway: (S)-malate from isocitrate
Step 2 of 2: malate synthase (EC 2.3.3.9). Genes: INT48_002217 (A0A8H7T118)
  glyoxylate + acetyl-CoA + H2O = (S)-malate + CoA + H(+) [RHEA:18181]
